A KEGG organism pathway
Organism: Alkalimarinus alittae (Prokaryotes > Bacteria > other Gammaproteobacteria > Alkalimarinus)
Derived from the reference map by orthology, which does not show that the pathway is active here.

## Genes
  rpoB (NKI27_17545): DNA-directed RNA polymerase subunit beta [K03043; EC 2.7.7.6]
  rpoC (NKI27_17540): DNA-directed RNA polymerase subunit beta' [K03046; EC 2.7.7.6]
  rpoA (NKI27_17385): DNA-directed RNA polymerase subunit alpha [K03040; EC 2.7.7.6]

Name of this pathway: RNA polymerase - Alkalimarinus alittae
KEGG pathway alkm03020
Class: Genetic Information Processing > Transcription
